EMBL GEMs Legionella wadsworthii DSM 21896 ATCC 33877: Purine and Pyrimidine Biosynthesis
Organism: Legionella wadsworthii DSM 21896 ATCC 33877
25 reactions and 23 genes.
The model file names no subsystems; reactions are grouped by the subsystem or pathway that their identifiers have in BiGG, VMH, KEGG or MetaCyc, so a group may be only a fragment of its pathway.

reaction | equation | compartment | EC | gene rule | PMID
AIRC3: Phosphoribosylaminoimidazole carboxylase (mutase rxn) | 5-amino-1-(5-phospho-D-ribosyl)imidazole-4-carboxylate <-> 5-phosphoribosyl-5-carboxyaminoimidazole | cytosol | 5.4.99.18 | WP_031566550.1 | -
ASPCT: Aspartate carbamoyltransferase | L-Aspartate + Carbamoyl phosphate -> N-Carbamoyl-L-aspartate + H+ + Phosphate | cytosol | 2.1.3.2 | WP_031563611.1 | -
DHORTS: Dihydroorotase | (S)-Dihydroorotate + H2O <-> N-Carbamoyl-L-aspartate + H+ | cytosol | 3.5.2.3 | WP_031566838.1 | -
CTPS2: CTP synthase (glutamine) | ATP + L-Glutamine + H2O + UTP -> ADP + CTP + L-Glutamate + 2 H+ + Phosphate | cytosol | 6.3.4.2 | WP_031567537.1 | -
DHORD2: Dihydoorotic acid dehydrogenase (quinone8) | (S)-Dihydroorotate + Ubiquinone-8 -> Orotate + Ubiquinol-8 | cytosol | - | WP_031567411.1 | -
ORPT: Orotate phosphoribosyltransferase | Orotidine 5'-phosphate + Diphosphate <-> Orotate + 5-Phospho-alpha-D-ribose 1-diphosphate | cytosol | 2.4.2.10 | WP_031565340.1 | -
GLUPRT: Glutamine phosphoribosyldiphosphate amidotransferase | L-Glutamine + H2O + 5-Phospho-alpha-D-ribose 1-diphosphate -> L-Glutamate + Diphosphate + 5-Phospho-beta-D-ribosylamine | cytosol | 2.4.2.14 | WP_031566544.1 | -
PRAGSr: Phosphoribosylglycinamide synthase | ATP + Glycine + 5-Phospho-beta-D-ribosylamine <-> ADP + N1-(5-Phospho-D-ribosyl)glycinamide + H+ + Phosphate | cytosol | 6.3.4.13 | WP_031566546.1 | -
GARFT: Phosphoribosylglycinamide formyltransferase | 10-Formyltetrahydrofolate + N1-(5-Phospho-D-ribosyl)glycinamide <-> N2-Formyl-N1-(5-phospho-D-ribosyl)glycinamide + H+ + 5,6,7,8-Tetrahydrofolate | cytosol | 2.1.2.2 | WP_035899127.1 | -
PRFGS: Phosphoribosylformylglycinamidine synthase | ATP + N2-Formyl-N1-(5-phospho-D-ribosyl)glycinamide + L-Glutamine + H2O -> ADP + 2-(Formamido)-N1-(5-phospho-D-ribosyl)acetamidine + L-Glutamate + H+ + Phosphate | cytosol | 6.3.5.3 | WP_031566536.1 or WP_031566540.1 | -
PRAIS: Phosphoribosylaminoimidazole synthase | ATP + 2-(Formamido)-N1-(5-phospho-D-ribosyl)acetamidine -> ADP + 5-amino-1-(5-phospho-D-ribosyl)imidazole + 2 H+ + Phosphate | cytosol | 6.3.3.1 | WP_031566538.1 | -
AIRC2: Phosphoribosylaminoimidazole carboxylase | 5-amino-1-(5-phospho-D-ribosyl)imidazole + ATP + Bicarbonate -> 5-phosphoribosyl-5-carboxyaminoimidazole + ADP + H+ + Phosphate | cytosol | 6.3.4.18 | - | -
AICART: Phosphoribosylaminoimidazolecarboxamide formyltransferase | 10-Formyltetrahydrofolate + 5-Amino-1-(5-Phospho-D-ribosyl)imidazole-4-carboxamide <-> 5-Formamido-1-(5-phospho-D-ribosyl)imidazole-4-carboxamide + 5,6,7,8-Tetrahydrofolate | cytosol | 2.1.2.3 | WP_031563638.1 | -
IMPC: IMP cyclohydrolase | H2O + IMP <-> 5-Formamido-1-(5-phospho-D-ribosyl)imidazole-4-carboxamide | cytosol | 3.5.4.10 | WP_031563638.1 | -
DHORD5: Dihydroorotic acid (menaquinone-8) | (S)-Dihydroorotate + Menaquinone 8 -> Menaquinol 8 + Orotate | cytosol | - | WP_031567411.1 | -
DHORDi: Dihydoorotic acid dehydrogenase  irreversible | (S)-Dihydroorotate + O2 -> Hydrogen peroxide + Orotate | cytosol | 1.3.99.11 | WP_031567411.1 | -
OMPDC: Orotidine-5'-phosphate decarboxylase | H+ + Orotidine 5'-phosphate -> CO2 + UMP | cytosol | 4.1.1.23 | WP_031565575.1 | -
PRASCSi: Phosphoribosylaminoimidazolesuccinocarboxamide synthase | 5-amino-1-(5-phospho-D-ribosyl)imidazole-4-carboxylate + L-Aspartate + ATP -> (S)-2-[5-Amino-1-(5-phospho-D-ribosyl)imidazole-4-carboxamido]succinate + ADP + H+ + Phosphate | cytosol | 6.3.2.6 | WP_035899126.1 | -
ADSL2r: Adenylosuccinate lyase | (S)-2-[5-Amino-1-(5-phospho-D-ribosyl)imidazole-4-carboxamido]succinate <-> 5-Amino-1-(5-Phospho-D-ribosyl)imidazole-4-carboxamide + Fumarate | cytosol | 4.3.2.2 | WP_031564951.1 | -
ADSL1r: Adenylsuccinate lyase | N6-(1,2-Dicarboxyethyl)-AMP <-> AMP + Fumarate | cytosol | 4.3.2.2 | WP_031564951.1 | -
ADSS: Adenylosuccinate synthase | L-Aspartate + GTP + IMP -> N6-(1,2-Dicarboxyethyl)-AMP + GDP + 2 H+ + Phosphate | cytosol | 6.3.4.4 | WP_031563680.1 | -
GMPR: GMP reductase | GMP + 2 H+ + NADPH -> IMP + NADP+ + Ammonium | cytosol | 1.7.1.7 | WP_031567030.1 | -
IMPD: IMP dehydrogenase | H2O + IMP + NAD+ -> H+ + NADH + Xanthosine 5'-phosphate | cytosol | 1.1.1.205 | WP_031565805.1 or WP_031566065.1 or WP_031567030.1 | -
GMPS: GMP synthase | ATP + Ammonium + Xanthosine 5'-phosphate -> AMP + GMP + 2 H+ + Diphosphate | cytosol | 6.3.5.2 | WP_031564058.1 or WP_031567361.1 | -
GMPS2: GMP synthase | ATP + L-Glutamine + H2O + Xanthosine 5'-phosphate -> AMP + L-Glutamate + GMP + 2 H+ + Diphosphate | cytosol | 6.3.5.2 | WP_031564058.1 or WP_031566064.1 or WP_031567361.1 | -

Genes: WP_031564951.1, WP_031563680.1, WP_031563638.1, WP_031566550.1, WP_031563611.1, WP_031567537.1, WP_031567411.1, WP_031566838.1, WP_035899127.1, WP_031566544.1, WP_031567030.1, WP_031564058.1, WP_031567361.1, WP_031566064.1, WP_031565805.1, WP_031566065.1, WP_031565575.1, WP_031565340.1, WP_031566546.1, WP_031566538.1, WP_035899126.1, WP_031566536.1, WP_031566540.1